Threonine biosynthesis in Robiginitalea biformata HTCC2501

Genome GCF_000024125.1 (Bacteroidota); 3 of 3 orthologous groups present.

- ThrB, Homoserine kinase (COG0083; EC 2.7.1.39): RB2501_RS09375 (WP_041327702.1, 313 aa)
  L-homoserine + ATP = O-phospho-L-homoserine + ADP + H(+)
- SrkA, Homoserine kinase (COG2334; EC 2.7.1.39): RB2501_RS00900 (WP_083760661.1, 354 aa), RB2501_RS10885 (WP_015754869.1, 751 aa)
  L-homoserine + ATP = O-phospho-L-homoserine + ADP + H(+)
- ThrC, Threonine synthase (COG0498; EC 4.2.3.1): RB2501_RS09370 (WP_015754553.1, 434 aa)
  O-phospho-L-homoserine + H2O = L-threonine + phosphate
